Organism: Subdoligranulum variabile DSM 15176, genome GCF_025152575.1 (Clostridia); 4 of 8 orthologous groups of one pathway present.

- CysH, Phosphoadenylyl sulfate (PAPS) reductase (COG0175; EC 1.8.4.8): NQ490_RS11210 (WP_040917440.1, 240 aa), NQ490_RS12425 (WP_007046122.1, 257 aa)
- CysI, Sulfite reductase beta subunit (hemoprotein) (COG0155; EC 1.8.1.2): NQ490_RS06280 (WP_007048664.1, 512 aa)
- CysE, Serine acetyltransferase (COG1045; EC 2.3.1.30): NQ490_RS01745 (WP_007047096.1, 219 aa)
- CysK, Cysteine synthase (COG0031; EC 2.5.1.47): NQ490_RS05195 (WP_007047843.1, 310 aa), NQ490_RS12910 (WP_040917644.1, 297 aa)
Not found in this genome: CysN (COG2895), MET3 (COG2046), CysC (COG0529), CysJ (COG0369)

Pathway or system: Cysteine biosynthesis.
